Organism: Penicillium camemberti FM 013. Proteins placed by automatic annotation (unreviewed entries).

Other members. Genes: PCAMFM013_S003g000761 (A0A0G4P110)

Pathway: IMP biosynthesis via salvage pathway (purine metabolism) in Penicillium camemberti FM 013.
